A KEGG organism pathway
Organism: Streptococcus acidominimus (Prokaryotes > Bacteria > Bacilli > Streptococcus)
Projected from a reference pathway through KEGG orthologs, so not all of it need apply to this organism.

Genes:
- ligA (SAME_01640): DNA ligase (NAD+) [K01972; EC 6.5.1.2]
- polA_3 (SAME_02201): DNA polymerase I [K02335; EC 2.7.7.7]
- pcrA_1 (SAME_01150): ATP-dependent DNA helicase UvrD/PcrA/SRS2 [K03657; EC 5.6.2.4]
- pcrA_2 (SAME_01422): ATP-dependent DNA helicase UvrD/PcrA/SRS2 [K03657; EC 5.6.2.4]
- uvrA (SAME_00395): excinuclease ABC subunit A [K03701]
- uvrB (SAME_01107): excinuclease ABC subunit B [K03702]
- uvrC (SAME_01347): excinuclease ABC subunit C [K03703]
- mfd (SAME_00010): transcription-repair coupling factor (superfamily II helicase) [K03723; EC 5.6.2.4]

This pathway is Nucleotide excision repair - Streptococcus acidominimus.
KEGG pathway saco03420
Class: Genetic Information Processing > Replication and repair

Nucleotide excision repair (NER) is a mechanism to recognize and repair bulky DNA damage caused by compounds, environmental carcinogens, and exposure to UV-light. In humans hereditary defects in the NER pathway are linked to at least three diseases: xeroderma pigmentosum (XP), Cockayne syndrome (CS), and trichothiodystrophy (TTD). The repair of damaged DNA involves at least 30 polypeptides within two different sub-pathways of NER known as transcription-coupled repair (TCR-NER) and global genome repair (GGR-NER). TCR refers to the expedited repair of lesions located in the actively transcribed strand of genes by RNA polymerase II (RNAP II). In GGR-NER the first step of damage recognition involves XPC-hHR23B complex together with XPE complex (in prokaryotes, uvrAB complex). The following steps of GGR-NER and TCR-NER are similar.
